Organism: Brachypodium distachyon
Source: MapMan bin assignment (PLAZA 5.0)

Genes assigned to this bin (1):
- LOC100831956 (flavonol synthase/flavanone 3-hydroxylase)

MapMan bin: Secondary metabolism > phenolics > flavonoid biosynthesis > flavonols > flavonol synthase
Identifier: 9.2.2.6.1
Parent bin: Secondary metabolism > phenolics > flavonoid biosynthesis > flavonols
